Pathway: Metabolism of xenobiotics by cytochrome P450 - Pteropus alecto (black flying fox)
KEGG pathway pale00980
Organism: Pteropus alecto (black flying fox) (Eukaryotes > Animals > Mammals > Chiroptera)
Genes are placed on KEGG's reference pathway by orthology. The organism may not use every step.
Class: Metabolism > Xenobiotics biodegradation and metabolism

[Reactions]
Naphthalene => (1S,2R)-Naphthalene 1,2-oxide + (1R,2S)-Naphthalene 1,2-oxide. Naphthalene + NADPH + Oxygen + H+ <=> (1R,2S)-Naphthalene 1,2-oxide + NADP+ + H2O (R07000, EC 1.14.14.1). Catalysed by cytochrome P450 family 1 subfamily A1: 102892046; cytochrome P450 family 2 subfamily F: 102882362; cytochrome P450 family 2 subfamily S1: 102883384.
(1R,2S)-Naphthalene 1,2-oxide => (1R)-Hydroxy-(2R)-glutathionyl-1,2-dihydronaphthalene. (1R,2S)-Naphthalene 1,2-oxide + Glutathione <=> (1R)-Hydroxy-(2R)-glutathionyl-1,2-dihydronaphthalene (R07002, EC 2.5.1.18). Catalysed by glutathione S-transferase: MGST2 (102885225), GSTO2 (102886852), GSTO1 (102887110), MGST1 (102887332), MGST3 (102891202), GSTA4 (102891351), 102897012, 102883042, 102883292, GSTM4 (102893685), 102894088, 102891589, 107195441, 102882795; prostaglandin-H2 D-isomerase / glutathione transferase: HPGDS (102895654); glutathione S-transferase kappa 1: GSTK1 (102896007); glutathione S-transferase P: 102889068, 102896271.
(1R,2S)-Naphthalene 1,2-oxide => 1,2-Dihydronaphthalene-1,2-diol. (1R,2S)-Naphthalene 1,2-oxide + H2O <=> 1,2-Dihydronaphthalene-1,2-diol (R07013, EC 3.3.2.9). Catalysed by microsomal epoxide hydrolase: EPHX1 (102883919).
1,2-Dihydronaphthalene-1,2-diol => Naphthalene-1,2-diol. 1,2-Dihydronaphthalene-1,2-diol + NADP+ <=> Naphthalene-1,2-diol + NADPH + H+ (R07015, EC 1.3.1.20). Catalysed by dihydrodiol dehydrogenase / D-xylose 1-dehydrogenase (NADP): DHDH (102885391).
(1S,2R)-Naphthalene 1,2-oxide => (1R)-Glutathionyl-(2R)-hydroxy-1,2-dihydronaphthalene. (1S,2R)-Naphthalene 1,2-oxide + Glutathione <=> (1R)-Glutathionyl-(2R)-hydroxy-1,2-dihydronaphthalene (R07003, EC 2.5.1.18). Catalysed by glutathione S-transferase: MGST2, GSTO2, GSTO1, MGST1, MGST3, GSTA4, 102897012, 102883042, 102883292, GSTM4, 102894088, 102891589, 107195441, 102882795; prostaglandin-H2 D-isomerase / glutathione transferase: HPGDS; glutathione S-transferase kappa 1: GSTK1; glutathione S-transferase P: 102889068, 102896271.
(1S,2R)-Naphthalene 1,2-oxide => (1S)-Hydroxy-(2S)-glutathionyl-1,2-dihydronaphthalene. (1S,2R)-Naphthalene 1,2-oxide + Glutathione <=> (1S)-Hydroxy-(2S)-glutathionyl-1,2-dihydronaphthalene (R07004, EC 2.5.1.18). Catalysed by glutathione S-transferase: MGST2, GSTO2, GSTO1, MGST1, MGST3, GSTA4, 102897012, 102883042, 102883292, GSTM4, 102894088, 102891589, 107195441, 102882795; prostaglandin-H2 D-isomerase / glutathione transferase: HPGDS; glutathione S-transferase kappa 1: GSTK1; glutathione S-transferase P: 102889068, 102896271.
(1S,2R)-Naphthalene 1,2-oxide => 1,2-Dihydronaphthalene-1,2-diol. (1S,2R)-Naphthalene 1,2-oxide + H2O <=> 1,2-Dihydronaphthalene-1,2-diol (R07014, EC 3.3.2.9). Catalysed by microsomal epoxide hydrolase: EPHX1.
Naphthalene => (1S,2R)-Naphthalene 1,2-oxide + (1R,2S)-Naphthalene 1,2-oxide. Naphthalene + NADPH + Oxygen + H+ <=> (1S,2R)-Naphthalene 1,2-oxide + NADP+ + H2O (R07001, EC 1.14.14.1). Catalysed by cytochrome P450 family 1 subfamily A1: 102892046; cytochrome P450 family 2 subfamily F: 102882362; cytochrome P450 family 2 subfamily S1: 102883384.
1-Nitronaphthalene => 1-Nitronaphthalene-5,6-oxide + 1-Nitronaphthalene-7,8-oxide. 1-Nitronaphthalene + NADPH + Oxygen + H+ <=> 1-Nitronaphthalene-7,8-oxide + NADP+ + H2O (R07021, EC 1.14.14.1). Catalysed by cytochrome P450 family 1 subfamily A1: 102892046.
1-Nitronaphthalene-7,8-oxide => 1-Nitro-7-hydroxy-8-glutathionyl-7,8-dihydronaphthalene. 1-Nitronaphthalene-7,8-oxide + Glutathione <=> 1-Nitro-7-hydroxy-8-glutathionyl-7,8-dihydronaphthalene (R07023, EC 2.5.1.18). Catalysed by glutathione S-transferase: MGST2, GSTO2, GSTO1, MGST1, MGST3, GSTA4, 102897012, 102883042, 102883292, GSTM4, 102894088, 102891589, 107195441, 102882795; prostaglandin-H2 D-isomerase / glutathione transferase: HPGDS; glutathione S-transferase kappa 1: GSTK1; glutathione S-transferase P: 102889068, 102896271.
1-Nitronaphthalene-7,8-oxide => 1-Nitro-7-glutathionyl-8-hydroxy-7,8-dihydronaphthalene. 1-Nitronaphthalene-7,8-oxide + Glutathione <=> 1-Nitro-7-glutathionyl-8-hydroxy-7,8-dihydronaphthalene (R07024, EC 2.5.1.18). Catalysed by glutathione S-transferase: MGST2, GSTO2, GSTO1, MGST1, MGST3, GSTA4, 102897012, 102883042, 102883292, GSTM4, 102894088, 102891589, 107195441, 102882795; prostaglandin-H2 D-isomerase / glutathione transferase: HPGDS; glutathione S-transferase kappa 1: GSTK1; glutathione S-transferase P: 102889068, 102896271.
1-Nitronaphthalene-5,6-oxide => 1-Nitro-5-hydroxy-6-glutathionyl-5,6-dihydronaphthalene. 1-Nitronaphthalene-5,6-oxide + Glutathione <=> 1-Nitro-5-hydroxy-6-glutathionyl-5,6-dihydronaphthalene (R07025, EC 2.5.1.18). Catalysed by glutathione S-transferase: MGST2, GSTO2, GSTO1, MGST1, MGST3, GSTA4, 102897012, 102883042, 102883292, GSTM4, 102894088, 102891589, 107195441, 102882795; prostaglandin-H2 D-isomerase / glutathione transferase: HPGDS; glutathione S-transferase kappa 1: GSTK1; glutathione S-transferase P: 102889068, 102896271.
1-Nitronaphthalene-5,6-oxide => 1-Nitro-5-glutathionyl-6-hydroxy-5,6-dihydronaphthalene. 1-Nitronaphthalene-5,6-oxide + Glutathione <=> 1-Nitro-5-glutathionyl-6-hydroxy-5,6-dihydronaphthalene (R07026, EC 2.5.1.18). Catalysed by glutathione S-transferase: MGST2, GSTO2, GSTO1, MGST1, MGST3, GSTA4, 102897012, 102883042, 102883292, GSTM4, 102894088, 102891589, 107195441, 102882795; prostaglandin-H2 D-isomerase / glutathione transferase: HPGDS; glutathione S-transferase kappa 1: GSTK1; glutathione S-transferase P: 102889068, 102896271.
1-Nitronaphthalene-5,6-oxide => 1-Nitro-5,6-dihydroxy-dihydronaphthalene. 1-Nitronaphthalene-5,6-oxide + H2O <=> 1-Nitro-5,6-dihydroxy-dihydronaphthalene (R07027, EC 3.3.2.9). Catalysed by microsomal epoxide hydrolase: EPHX1.
1-Nitronaphthalene => 1-Nitronaphthalene-5,6-oxide + 1-Nitronaphthalene-7,8-oxide. 1-Nitronaphthalene + NADPH + Oxygen + H+ <=> 1-Nitronaphthalene-5,6-oxide + NADP+ + H2O (R07022, EC 1.14.14.1). Catalysed by cytochrome P450 family 1 subfamily A1: 102892046.
Bromobenzene-3,4-oxide => 3,4-Dihydro-3-hydroxy-4-S-glutathionyl bromobenzene. Bromobenzene-3,4-oxide + Glutathione <=> 3,4-Dihydro-3-hydroxy-4-S-glutathionyl bromobenzene (R07069, EC 2.5.1.18). Catalysed by glutathione S-transferase: MGST2, GSTO2, GSTO1, MGST1, MGST3, GSTA4, 102897012, 102883042, 102883292, GSTM4, 102894088, 102891589, 107195441, 102882795; prostaglandin-H2 D-isomerase / glutathione transferase: HPGDS; glutathione S-transferase kappa 1: GSTK1; glutathione S-transferase P: 102889068, 102896271.
Bromobenzene-3,4-oxide => Bromobenzene-3,4-dihydrodiol. Bromobenzene-3,4-oxide + H2O <=> Bromobenzene-3,4-dihydrodiol (R07071, EC 3.3.2.9). Catalysed by microsomal epoxide hydrolase: EPHX1.
Bromobenzene-2,3-oxide => 2,3-Dihydro-2-S-glutathionyl-3-hydroxy bromobenzene. Bromobenzene-2,3-oxide + Glutathione <=> 2,3-Dihydro-2-S-glutathionyl-3-hydroxy bromobenzene (R07070, EC 2.5.1.18). Catalysed by glutathione S-transferase: MGST2, GSTO2, GSTO1, MGST1, MGST3, GSTA4, 102897012, 102883042, 102883292, GSTM4, 102894088, 102891589, 107195441, 102882795; prostaglandin-H2 D-isomerase / glutathione transferase: HPGDS; glutathione S-transferase kappa 1: GSTK1; glutathione S-transferase P: 102889068, 102896271.
Bromobenzene-2,3-oxide => Bromobenzene-2,3-dihydrodiol. Bromobenzene-2,3-oxide + H2O <=> Bromobenzene-2,3-dihydrodiol (R07072, EC 3.3.2.9). Catalysed by microsomal epoxide hydrolase: EPHX1.
Benzo[a]pyrene => Benzo[a]pyrene-4,5-oxide + Benzo[a]pyrene-9,10-oxide + Benzo[a]pyrene-7,8-oxide. Benzo[a]pyrene + NADPH + Oxygen + H+ <=> Benzo[a]pyrene-9,10-oxide + NADP+ + H2O (R07079, EC 1.14.14.1). Catalysed by cytochrome P450 family 1 subfamily A1: 102892046; cytochrome P450 family 1 subfamily B1: 102885732.
Benzo[a]pyrene-7,8-oxide => Benzo[a]pyrene-7,8-dihydrodiol. Benzo[a]pyrene-7,8-oxide + H2O <=> Benzo[a]pyrene-7,8-dihydrodiol (R07082, EC 3.3.2.9). Catalysed by microsomal epoxide hydrolase: EPHX1.
Benzo[a]pyrene-7,8-dihydrodiol => 7,8-Dihydro-7-hydroxy-8-S-glutathionyl-benzo[a]pyrene. Benzo[a]pyrene-7,8-dihydrodiol + Glutathione <=> 7,8-Dihydro-7-hydroxy-8-S-glutathionyl-benzo[a]pyrene + H2O (R07084, EC 2.5.1.18). Catalysed by glutathione S-transferase: MGST2, GSTO2, GSTO1, MGST1, MGST3, GSTA4, 102897012, 102883042, 102883292, GSTM4, 102894088, 102891589, 107195441, 102882795; prostaglandin-H2 D-isomerase / glutathione transferase: HPGDS; glutathione S-transferase kappa 1: GSTK1; glutathione S-transferase P: 102889068, 102896271.
Benzo[a]pyrene-7,8-dihydrodiol => Benzo[a]pyrene-7,8-dihydrodiol-9,10-oxide. Benzo[a]pyrene-7,8-dihydrodiol + NADPH + Oxygen + H+ <=> Benzo[a]pyrene-7,8-dihydrodiol-9,10-oxide + NADP+ + H2O (R07085, EC 1.14.14.1). Catalysed by cytochrome P450 family 1 subfamily A1: 102892046; cytochrome P450 family 1 subfamily B1: 102885732.
9-Hydroxybenzo[a]pyrene => 9-Hydroxybenzo[a]pyrene-4,5-oxide. 9-Hydroxybenzo[a]pyrene + NADPH + Oxygen + H+ <=> 9-Hydroxybenzo[a]pyrene-4,5-oxide + NADP+ + H2O (R07087, EC 1.14.14.1). Catalysed by cytochrome P450 family 1 subfamily A1: 102892046; cytochrome P450 family 1 subfamily B1: 102885732.
Benzo[a]pyrene-4,5-oxide => 4,5-Dihydro-4-hydroxy-5-S-glutathionyl-benzo[a]pyrene. Benzo[a]pyrene-4,5-oxide + Glutathione <=> 4,5-Dihydro-4-hydroxy-5-S-glutathionyl-benzo[a]pyrene (R07083, EC 2.5.1.18). Catalysed by glutathione S-transferase: MGST2, GSTO2, GSTO1, MGST1, MGST3, GSTA4, 102897012, 102883042, 102883292, GSTM4, 102894088, 102891589, 107195441, 102882795; prostaglandin-H2 D-isomerase / glutathione transferase: HPGDS; glutathione S-transferase kappa 1: GSTK1; glutathione S-transferase P: 102889068, 102896271.
Benzo[a]pyrene => Benzo[a]pyrene-4,5-oxide + Benzo[a]pyrene-9,10-oxide + Benzo[a]pyrene-7,8-oxide. Benzo[a]pyrene + NADPH + Oxygen + H+ <=> Benzo[a]pyrene-7,8-oxide + NADP+ + H2O (R07080, EC 1.14.14.1). Catalysed by cytochrome P450 family 1 subfamily A1: 102892046; cytochrome P450 family 1 subfamily B1: 102885732.
Benzo[a]pyrene => Benzo[a]pyrene-4,5-oxide + Benzo[a]pyrene-9,10-oxide + Benzo[a]pyrene-7,8-oxide. Benzo[a]pyrene + NADPH + Oxygen + H+ <=> Benzo[a]pyrene-4,5-oxide + NADP+ + H2O (R07081, EC 1.14.14.1). Catalysed by cytochrome P450 family 1 subfamily A1: 102892046; cytochrome P450 family 1 subfamily B1: 102885732.
2,2-Dichloroacetaldehyde => S-(2,2-Dichloro-1-hydroxy)ethyl glutathione. 2,2-Dichloroacetaldehyde + Glutathione <=> S-(2,2-Dichloro-1-hydroxy)ethyl glutathione (R07091, EC 2.5.1.18). Catalysed by glutathione S-transferase: MGST2, GSTO2, GSTO1, MGST1, MGST3, GSTA4, 102897012, 102883042, 102883292, GSTM4, 102894088, 102891589, 107195441, 102882795; prostaglandin-H2 D-isomerase / glutathione transferase: HPGDS; glutathione S-transferase kappa 1: GSTK1; glutathione S-transferase P: 102889068, 102896271.
1,1-Dichloroethylene epoxide => 2-(S-Glutathionyl)acetyl chloride. 1,1-Dichloroethylene epoxide + Glutathione <=> 2-(S-Glutathionyl)acetyl chloride + Hydrochloric acid (R07092, EC 2.5.1.18). Catalysed by glutathione S-transferase: MGST2, GSTO2, GSTO1, MGST1, MGST3, GSTA4, 102897012, 102883042, 102883292, GSTM4, 102894088, 102891589, 107195441, 102882795; prostaglandin-H2 D-isomerase / glutathione transferase: HPGDS; glutathione S-transferase kappa 1: GSTK1; glutathione S-transferase P: 102889068, 102896271.
2-(S-Glutathionyl)acetyl chloride => 2-(S-Glutathionyl)acetyl glutathione. 2-(S-Glutathionyl)acetyl chloride + Glutathione <=> 2-(S-Glutathionyl)acetyl glutathione + Hydrochloric acid (R07094, EC 2.5.1.18). Catalysed by glutathione S-transferase: MGST2, GSTO2, GSTO1, MGST1, MGST3, GSTA4, 102897012, 102883042, 102883292, GSTM4, 102894088, 102891589, 107195441, 102882795; prostaglandin-H2 D-isomerase / glutathione transferase: HPGDS; glutathione S-transferase kappa 1: GSTK1; glutathione S-transferase P: 102889068, 102896271.
Chloroacetyl chloride => S-(2-Chloroacetyl)glutathione. Chloroacetyl chloride + Glutathione <=> S-(2-Chloroacetyl)glutathione + Hydrochloric acid (R07093, EC 2.5.1.18). Catalysed by glutathione S-transferase: MGST2, GSTO2, GSTO1, MGST1, MGST3, GSTA4, 102897012, 102883042, 102883292, GSTM4, 102894088, 102891589, 107195441, 102882795; prostaglandin-H2 D-isomerase / glutathione transferase: HPGDS; glutathione S-transferase kappa 1: GSTK1; glutathione S-transferase P: 102889068, 102896271.
Trichloroethene => TCE epoxide. Trichloroethene + NADPH + Oxygen + H+ <=> TCE epoxide + NADP+ + H2O (R07098, EC 1.14.14.1). Catalysed by cytochrome P450 family 1 subfamily A1: 102892046.
Trichloroethene <=> Chloral. Trichloroethene + NADPH + Oxygen + H+ <=> Chloral + NADP+ + H2O (R07099, EC 1.14.14.1). Catalysed by cytochrome P450 family 1 subfamily A1: 102892046.
Chloral hydrate => Trichloroacetate. Chloral hydrate + NAD+ <=> Trichloroacetate + NADH + H+ (R07104, EC 1.2.1.5). Catalysed by aldehyde dehydrogenase (NAD(P)+): ALDH3B2 (102888323), ALDH3A1 (102889891), ALDH3B1 (102895234).
Chloral hydrate => Trichloroethanol. Chloral hydrate + NADH + H+ <=> Trichloroethanol + NAD+ + H2O (R07105, EC 1.1.1.1). Catalysed by S-(hydroxymethyl)glutathione dehydrogenase / alcohol dehydrogenase: ADH5 (102877891); alcohol dehydrogenase 4: ADH4 (102878308).
Trichloroethanol <=> Trichloroethanol glucuronide. Trichloroethanol + UDP-glucuronate <=> Trichloroethanol glucuronide + UDP (R07106, EC 2.4.1.17). Catalysed by glucuronosyltransferase: 102898696, 102877913, 102878162, 102885711, 102884969.
Trichloroethene => S-(1,2-Dichlorovinyl)glutathione. Trichloroethene + Glutathione <=> S-(1,2-Dichlorovinyl)glutathione + Hydrochloric acid (R07100, EC 2.5.1.18). Catalysed by glutathione S-transferase: MGST2, GSTO2, GSTO1, MGST1, MGST3, GSTA4, 102897012, 102883042, 102883292, GSTM4, 102894088, 102891589, 107195441, 102882795; prostaglandin-H2 D-isomerase / glutathione transferase: HPGDS; glutathione S-transferase kappa 1: GSTK1; glutathione S-transferase P: 102889068, 102896271.
2-Bromoacetaldehyde => S-(Formylmethyl)glutathione. 2-Bromoacetaldehyde + Glutathione <=> S-(Formylmethyl)glutathione + Hydrobromic acid (R07116, EC 2.5.1.18). Catalysed by glutathione S-transferase: MGST2, GSTO2, GSTO1, MGST1, MGST3, GSTA4, 102897012, 102883042, 102883292, GSTM4, 102894088, 102891589, 107195441, 102882795; prostaglandin-H2 D-isomerase / glutathione transferase: HPGDS; glutathione S-transferase kappa 1: GSTK1; glutathione S-transferase P: 102889068, 102896271.
1,2-Dibromoethane => Glutathione episulfonium ion. 1,2-Dibromoethane + Glutathione + H+ <=> Glutathione episulfonium ion + 2 Hydrobromic acid (R07113, EC 2.5.1.18). Catalysed by glutathione S-transferase: MGST2, GSTO2, GSTO1, MGST1, MGST3, GSTA4, 102897012, 102883042, 102883292, GSTM4, 102894088, 102891589, 107195441, 102882795; prostaglandin-H2 D-isomerase / glutathione transferase: HPGDS; glutathione S-transferase kappa 1: GSTK1; glutathione S-transferase P: 102889068, 102896271.
Aflatoxin B1-exo-8,9-epoxide => Aflatoxin B1exo-8,9-epoxide-GSH. Aflatoxin B1-exo-8,9-epoxide + Glutathione <=> Aflatoxin B1exo-8,9-epoxide-GSH (R09409, EC 2.5.1.18). Catalysed by glutathione S-transferase: MGST2, GSTO2, GSTO1, MGST1, MGST3, GSTA4, 102897012, 102883042, 102883292, GSTM4, 102894088, 102891589, 107195441, 102882795; prostaglandin-H2 D-isomerase / glutathione transferase: HPGDS; glutathione S-transferase kappa 1: GSTK1; glutathione S-transferase P: 102889068, 102896271.
Aflatoxin B1-exo-8,9-epoxide => Aflatoxin B1 diol. Aflatoxin B1-exo-8,9-epoxide + H2O <=> Aflatoxin B1 diol (R09410, EC 3.3.2.9). Catalysed by microsomal epoxide hydrolase: EPHX1.
7,12-Dimethylbenz[a]anthracene => 1a,11b-Dihydro-4,9-dimethylbenz[a]anthra[3,4-b]oxirene. 7,12-Dimethylbenz[a]anthracene + Oxygen + NADPH + H+ <=> 1a,11b-Dihydro-4,9-dimethylbenz[a]anthra[3,4-b]oxirene + H2O + NADP+ (R09416, EC 1.14.14.1). Catalysed by cytochrome P450 family 1 subfamily B1: 102885732.
1a,11b-Dihydro-4,9-dimethylbenz[a]anthra[3,4-b]oxirene => trans-3,4-Dihydro-3,4-dihydroxy-7,12-dimethylbenz[a]anthracene. 1a,11b-Dihydro-4,9-dimethylbenz[a]anthra[3,4-b]oxirene + H2O <=> trans-3,4-Dihydro-3,4-dihydroxy-7,12-dimethylbenz[a]anthracene (R09417, EC 3.3.2.9). Catalysed by microsomal epoxide hydrolase: EPHX1.
trans-3,4-Dihydro-3,4-dihydroxy-7,12-dimethylbenz[a]anthracene => (1aalpha,2beta,3alpha,11calpha)-1a,2,3,11c-Tetrahydro-6,11-dimethylbenzo[6,7]phenanthro[3,4-b]oxirene-2,3-diol. trans-3,4-Dihydro-3,4-dihydroxy-7,12-dimethylbenz[a]anthracene + Oxygen + NADPH + H+ <=> (1aalpha,2beta,3alpha,11calpha)-1a,2,3,11c-Tetrahydro-6,11-dimethylbenzo[6,7]phenanthro[3,4-b]oxirene-2,3-diol + H2O + NADP+ (R09418, EC 1.14.14.1). Catalysed by cytochrome P450 family 1 subfamily A1: 102892046; cytochrome P450 family 1 subfamily B1: 102885732.
4-(N-Nitrosomethylamino)-1-(3-pyridyl)-1-butanone => 4-(Methylnitrosamino)-1-(3-pyridyl)-1-butanol. 4-(N-Nitrosomethylamino)-1-(3-pyridyl)-1-butanone + NADPH + H+ <=> 4-(Methylnitrosamino)-1-(3-pyridyl)-1-butanol + NADP+ (R09420, EC 1.1.1.146, 1.1.1.184). Catalysed by carbonyl reductase 1: 102891228; carbonyl reductase 3: 102890983; corticosteroid 11-beta-dehydrogenase isozyme 1: HSD11B1 (102882377), HSD11B1L (102898543).
Links 4-(Methylnitrosamino)-1-(3-pyridyl)-1-butanol and 4-(Methylnitrosamino)-1-(3-pyridyl)-1-butanol glucuronide. 4-(Methylnitrosamino)-1-(3-pyridyl)-1-butanol + UDP-glucuronate <=> 4-(Methylnitrosamino)-1-(3-pyridyl)-1-butanol glucuronide + UDP (R09426, EC 2.4.1.17). Catalysed by glucuronosyltransferase: 102898696, 102877913, 102878162, 102885711, 102884969.
Links 4-(Methylnitrosamino)-1-(3-pyridyl)-1-butanol and NNAL-N-glucuronide. 4-(Methylnitrosamino)-1-(3-pyridyl)-1-butanol + UDP-glucuronate <=> NNAL-N-glucuronide + UDP (R09427, EC 2.4.1.17). Catalysed by glucuronosyltransferase: 102898696, 102877913, 102878162, 102885711, 102884969.
4-(N-Nitrosomethylamino)-1-(3-pyridyl)-1-butanone => 4-Hydroxy-4-(methylnitrosoamino)-1-(3-pyridinyl)-1-butanone. 4-(N-Nitrosomethylamino)-1-(3-pyridyl)-1-butanone + Oxygen + NADPH + H+ <=> 4-Hydroxy-4-(methylnitrosoamino)-1-(3-pyridinyl)-1-butanone + H2O + NADP+ (R09423, EC 1.14.14.1). Catalysed by cytochrome P450 family 1 subfamily A1: 102892046.
7-Hydroxymethyl-12-methylbenz[a]anthracene => 7-Hydroxymethyl-12-methylbenz[a]anthracene sulfate. 7-Hydroxymethyl-12-methylbenz[a]anthracene + 3'-Phosphoadenylyl sulfate <=> 7-Hydroxymethyl-12-methylbenz[a]anthracene sulfate + Adenosine 3',5'-bisphosphate (R09444, EC 2.8.2.14). Catalysed by bile-salt sulfotransferase: SULT2A1 (102890032).
7,12-Dimethylbenz[a]anthracene => 7,12-Dimethylbenz[a]anthracene 5,6-oxide. 7,12-Dimethylbenz[a]anthracene + Oxygen + NADPH + H+ <=> 7,12-Dimethylbenz[a]anthracene 5,6-oxide + H2O + NADP+ (R09442, EC 1.14.14.1). Catalysed by cytochrome P450 family 1 subfamily A1: 102892046; cytochrome P450 family 1 subfamily B1: 102885732.
7,12-Dimethylbenz[a]anthracene 5,6-oxide => trans-5,6-Dihydro-5,6-dihydroxy-7,12-dimethylbenz[a]anthracene. 7,12-Dimethylbenz[a]anthracene 5,6-oxide + H2O <=> trans-5,6-Dihydro-5,6-dihydroxy-7,12-dimethylbenz[a]anthracene (R09443, EC 3.3.2.9). Catalysed by microsomal epoxide hydrolase: EPHX1.

[Compounds on the reference map, across all species]
Nicotine; Naphthalene; 1,4-Naphthoquinone; Naphthalene-1,2-diol; 1,2-Dihydronaphthalene-1,2-diol; Chloroacetic acid; Trichloroethene; Aflatoxin B1; Chloral hydrate; Trichloroethanol; Benzo[a]pyrene; Bromobenzene; 1,2-Dibromoethane; TCE epoxide; Dichloroacetate; Trichloroacetate; Aflatoxin B1exo-8,9-epoxide-GSH; 2-Naphthol; 1-Naphthol; 1,1-Dichloroethylene; 1-Nitronaphthalene; 4-Bromophenol; 9-Hydroxybenzo[a]pyrene; 1,2-Naphthoquinone; 1,2-Dihydroxy-3,4-epoxy-1,2,3,4-tetrahydronaphthalene; 1,4-Dihydroxynaphthalene; (1R,2S)-Naphthalene 1,2-oxide; (1S,2R)-Naphthalene 1,2-oxide; 1-Nitrosonaphthalene; N-Hydroxy-1-aminonaphthalene; 1-Naphthylamine; (1R)-Hydroxy-(2R)-glutathionyl-1,2-dihydronaphthalene; (1S)-Hydroxy-(2S)-glutathionyl-1,2-dihydronaphthalene; (1R)-Glutathionyl-(2R)-hydroxy-1,2-dihydronaphthalene; (1R)-Hydroxy-(2R)-N-acetyl-L-cysteinyl-1,2-dihydronaphthalene; (1R)-N-Acetyl-L-cysteinyl-(2R)-hydroxy-1,2-dihydronaphthalene; (1S)-Hydroxy-(2S)-N-acetyl-L-cysteinyl-1,2-dihydronaphthalene; (1R,2R)-3-[(1,2-Dihydro-2-hydroxy-1-naphthalenyl)thio]-2-oxopropanoic acid; 1-Nitronaphthalene-5,6-oxide; 1-Nitro-5,6-dihydroxy-dihydronaphthalene; 1-Nitronaphthalene-7,8-oxide; 1-Nitro-7-hydroxy-8-glutathionyl-7,8-dihydronaphthalene; 1-Nitro-7-glutathionyl-8-hydroxy-7,8-dihydronaphthalene; 1-Nitro-5-hydroxy-6-glutathionyl-5,6-dihydronaphthalene; 1-Nitro-5-glutathionyl-6-hydroxy-5,6-dihydronaphthalene; Bromobenzene-3,4-oxide; Bromobenzene-2,3-oxide; 2-Bromophenol; Bromobenzene-2,3-dihydrodiol; 4-Bromocatechol; Bromobenzene-3,4-dihydrodiol; 4-Bromophenol-2,3-epoxide; 4-Bromo-3,5-cyclohexadiene-1,2-dione; 3,4-Dihydro-3-hydroxy-4-S-glutathionyl bromobenzene; 2,3-Dihydro-2-S-glutathionyl-3-hydroxy bromobenzene; Benzo[a]pyrene-9,10-oxide; Benzo[a]pyrene-7,8-oxide; Benzo[a]pyrene-4,5-oxide; Benzo[a]pyrene-7,8-dihydrodiol; Benzo[a]pyrene-7,8-dihydrodiol-9,10-oxide; 9-Hydroxybenzo[a]pyrene-4,5-oxide; 4,5-Dihydro-4-hydroxy-5-S-glutathionyl-benzo[a]pyrene; 7,8-Dihydro-7-hydroxy-8-S-glutathionyl-benzo[a]pyrene; 1,1-Dichloroethylene epoxide; 2,2-Dichloroacetaldehyde; Chloroacetyl chloride; 2,2-Dichloro-1,1-ethanediol; S-(2,2-Dichloro-1-hydroxy)ethyl glutathione; 2-S-Glutathionyl acetate; 2-(S-Glutathionyl)acetyl glutathione; S-(2-Chloroacetyl)glutathione; 2-(S-Glutathionyl)acetyl chloride; Chloral; Dichloroacetyl chloride; S-(1,2-Dichlorovinyl)glutathione; Trichloroethanol glucuronide; 2-Bromoacetaldehyde; S-(Formylmethyl)glutathione; Thiodiacetic acid; Thiodiacetic acid sulfoxide; Glutathione episulfonium ion; S-(2-Hydroxyethyl)glutathione; S-(2-Hydroxyethyl)-N-acetyl-L-cysteine; S-[2-(N7-Guanyl)ethyl]-N-acetyl-L-cysteine; 4-(N-Nitrosomethylamino)-1-(3-pyridyl)-1-butanone; Aflatoxin M1; 7,12-Dimethylbenz[a]anthracene; 1a,11b-Dihydro-4,9-dimethylbenz[a]anthra[3,4-b]oxirene; trans-3,4-Dihydro-3,4-dihydroxy-7,12-dimethylbenz[a]anthracene; (1aalpha,2beta,3alpha,11calpha)-1a,2,3,11c-Tetrahydro-6,11-dimethylbenzo[6,7]phenanthro[3,4-b]oxirene-2,3-diol; 7-Hydroxymethyl-12-methylbenz[a]anthracene; 7-Hydroxymethyl-12-methylbenz[a]anthracene sulfate; 4-[(Hydroxymethyl)nitrosoamino]-1-(3-pyridinyl)-1-butanone; 4-(Nitrosoamino)-1-(3-pyridinyl)-1-butanone; 4-Hydroxy-1-(3-pyridinyl)-1-butanone; 4-Hydroxy-4-(methylnitrosoamino)-1-(3-pyridinyl)-1-butanone; 4-Oxo-1-(3-pyridyl)-1-butanone; N-Nitrosomethanamine; 3-Succinoylpyridine; 4-(Methylnitrosamino)-1-(3-pyridyl)-1-butanol; 1-(Methylnitrosoamino)-4-(3-pyridinyl)-1,4-butanediol; 5-(3-Pyridyl)-2-hydroxytetrahydrofuran; gamma-Hydroxy-3-pyridinebutanoate; alpha-[3-[(Hydroxymethyl)nitrosoamino]propyl]-3-pyridinemethanol; alpha-[3-(Nitrosoamino)propyl]-3-pyridinemethanol; 1-(3-Pyridinyl)-1,4-butanediol; Aflatoxin Q1; Aflatoxin B1-exo-8,9-epoxide; Aflatoxin B1 diol; Aflatoxin B1 dialdehyde; 6-[2,3-Dihydroxy-1-(hydroxymethyl)propyl]-1,2-dihydro-7-hydroxy-9-methoxy-cyclopenta[c][1]benzopyran-3,4-dione; 1,2,3,4-Tetrahydro-alpha,7-dihydroxy-beta-(hydroxymethyl)-9-methoxy-3,4-dioxocyclopenta[c][1]benzopyran-6-propanal; alpha-(1,2-Dihydroxyethyl)-1,2,3,4-tetrahydro-7-hydroxy-9-methoxy-3,4-dioxocyclopenta[c][1]benzopyran-6-acetaldehyde; Aflatoxin-M1-8,9-epoxide; Aflatoxin B1-endo-8,9-epoxide; 4-(Methylnitrosamino)-1-(1-oxido-3-pyridinyl)-1-butanone; 4-(Methylnitrosamino)-1-(3-pyridyl-N-oxide)-1-butanol; 7,12-Dimethylbenz[a]anthracene 5,6-oxide; 4-(Methylnitrosamino)-1-(3-pyridyl)-1-butanol glucuronide; NNAL-N-glucuronide; trans-5,6-Dihydro-5,6-dihydroxy-7,12-dimethylbenz[a]anthracene
